Organism: Nocardioides psychrotolerans. Proteins placed by automatic annotation (unreviewed entries).

Sub-pathway: sulfite from sulfate
Step 2 of 3: adenylyl-sulfate kinase (EC 2.7.1.25). Genes: cysC (SAMN05216561_11720, A0A1I3N5A9)
  adenosine 5'-phosphosulfate + ATP = 3'-phosphoadenylyl sulfate + ADP + H(+) [RHEA:24152]

Pathway: hydrogen sulfide biosynthesis (sulfur metabolism) in Nocardioides psychrotolerans.
